Pathway: Lipoic acid metabolism - Dickeya dianthicola
KEGG pathway ddq00785
Organism: Dickeya dianthicola (Prokaryotes > Bacteria > Enterobacteria > Dickeya)
The steps and any description are KEGG's general ones. This genome's genes are matched to them by orthology.
Class: Metabolism > Metabolism of cofactors and vitamins

Pyruvate oxidation, pyruvate => acetyl-CoA (module M00307, complete in this genome)
(1) Pyruvate + Thiamin diphosphate => 2-(alpha-Hydroxyethyl)thiamine diphosphate. Pyruvate + Thiamin diphosphate <=> 2-(alpha-Hydroxyethyl)thiamine diphosphate + CO2 (R00014, EC 1.2.4.1). Catalysed by pyruvate dehydrogenase E1 component: DDI_3526.
(2) 2-(alpha-Hydroxyethyl)thiamine diphosphate + Enzyme N6-(lipoyl)lysine <=> [Dihydrolipoyllysine-residue acetyltransferase] S-acetyldihydrolipoyllysine + Thiamin diphosphate (R03270, EC 1.2.4.1). Catalysed by pyruvate dehydrogenase E1 component: DDI_3526.
(3) [Dihydrolipoyllysine-residue acetyltransferase] S-acetyldihydrolipoyllysine => Acetyl-CoA + Enzyme N6-(dihydrolipoyl)lysine. Acetyl-CoA + Enzyme N6-(dihydrolipoyl)lysine <=> CoA + [Dihydrolipoyllysine-residue acetyltransferase] S-acetyldihydrolipoyllysine (R02569, EC 2.3.1.12). Catalysed by pyruvate dehydrogenase E2 component (dihydrolipoyllysine-residue acetyltransferase): DDI_3525.
- Alternative to steps 1-3: Pyruvate => Acetyl-CoA. Pyruvate + CoA + NAD+ <=> Acetyl-CoA + CO2 + NADH + H+ (R00209, EC 1.2.1.104). Catalysed by pyruvate dehydrogenase E1 component: DDI_3526; dihydrolipoyl dehydrogenase: DDI_3524; pyruvate dehydrogenase E2 component (dihydrolipoyllysine-residue acetyltransferase): DDI_3525. Alternatively: 2 Reduced ferredoxin + Acetyl-CoA + CO2 + 2 H+ <=> 2 Oxidized ferredoxin + Pyruvate + CoA (R01196, EC 1.2.7.1). Catalysed by pyruvate-ferredoxin/flavodoxin oxidoreductase: DDI_3757. Alternatively: Pyruvate + CoA + Oxidized flavodoxin <=> Acetyl-CoA + CO2 + Reduced flavodoxin (R10866, EC 1.2.8.1). Catalysed by pyruvate-ferredoxin/flavodoxin oxidoreductase: DDI_3757.
(4) Enzyme N6-(dihydrolipoyl)lysine <=> Enzyme N6-(lipoyl)lysine. Enzyme N6-(dihydrolipoyl)lysine + NAD+ <=> Enzyme N6-(lipoyl)lysine + NADH + H+ (R07618, EC 1.8.1.4). Catalysed by dihydrolipoyl dehydrogenase: DDI_3524.

Lipoic acid biosynthesis, plants and bacteria, octanoyl-ACP => dihydrolipoyl-E2/H (module M00881, complete in this genome)
(1) Octanoyl-[acp] => [Lipoyl-carrier protein E2]-N6-octanoyl-L-lysine. Octanoyl-[acp] + Lipoyl-carrier protein E2 <=> [Lipoyl-carrier protein E2]-N6-octanoyl-L-lysine + Acyl-carrier protein (R12427, EC 2.3.1.181). Catalysed by lipoyl(octanoyl) transferase: DDI_0999.
(2) [Lipoyl-carrier protein E2]-N6-octanoyl-L-lysine => Enzyme N6-(dihydrolipoyl)lysine. [Lipoyl-carrier protein E2]-N6-octanoyl-L-lysine + [Fe-S] cluster scaffold protein carrying a [4Fe-4S]2+ cluster + 2 S-Adenosyl-L-methionine + 2 Reduced [2Fe-2S] ferredoxin + 8 H+ <=> Enzyme N6-(dihydrolipoyl)lysine + [Fe-S] cluster scaffold protein + 2 Hydrogen sulfide + 4 Fe2+ + 2 L-Methionine + 2 5'-Deoxyadenosine + 2 Oxidized [2Fe-2S] ferredoxin (R12423, EC 2.8.1.8). Catalysed by lipoyl synthase: DDI_0998.
(3) From the substrate of step 1: Octanoyl-[acp] => [Glycine cleavage system H]-N6-octanoyl-L-lysine. Octanoyl-[acp] + Glycine cleavage system H <=> [Glycine cleavage system H]-N6-octanoyl-L-lysine + Acyl-carrier protein (R12428, EC 2.3.1.181). Catalysed by lipoyl(octanoyl) transferase: DDI_0999.
(4) [Glycine cleavage system H]-N6-octanoyl-L-lysine => Dihydrolipoylprotein. [Glycine cleavage system H]-N6-octanoyl-L-lysine + [Fe-S] cluster scaffold protein carrying a [4Fe-4S]2+ cluster + 2 S-Adenosyl-L-methionine + 2 Reduced [2Fe-2S] ferredoxin + 8 H+ <=> Dihydrolipoylprotein + [Fe-S] cluster scaffold protein + 2 Hydrogen sulfide + 4 Fe2+ + 2 L-Methionine + 2 5'-Deoxyadenosine + 2 Oxidized [2Fe-2S] ferredoxin (R12424, EC 2.8.1.8). Catalysed by lipoyl synthase: DDI_0998.

Glycine cleavage system (module M00621, complete in this genome)
(1) Glycine + Lipoylprotein <=> [Protein]-S8-aminomethyldihydrolipoyllysine + CO2 (R03425, EC 1.4.4.2). Catalysed by glycine cleavage system P protein (glycine dehydrogenase): DDI_0493.
(2) [Protein]-S8-aminomethyldihydrolipoyllysine + Tetrahydrofolate <=> Dihydrolipoylprotein + 5,10-Methylenetetrahydrofolate + Ammonia (R04125, EC 2.1.2.10). Catalysed by glycine cleavage system T protein (aminomethyltransferase): DDI_0491.
(3) Dihydrolipoylprotein <=> Lipoylprotein. Dihydrolipoylprotein + NAD+ <=> Lipoylprotein + NADH + H+ (R03815, EC 1.8.1.4). Catalysed by dihydrolipoyl dehydrogenase: DDI_3524.
(4) From the substrate of step 2: Glycine + Tetrahydrofolate => Ammonia + 5,10-Methylenetetrahydrofolate. Glycine + Tetrahydrofolate + NAD+ <=> 5,10-Methylenetetrahydrofolate + Ammonia + CO2 + NADH + H+ (R01221, EC 1.4.1.27). Catalysed by glycine cleavage system P protein (glycine dehydrogenase): DDI_0493; dihydrolipoyl dehydrogenase: DDI_3524; glycine cleavage system T protein (aminomethyltransferase): DDI_0491; glycine cleavage system H protein: DDI_0492.

Further reactions
- 2-Oxoglutarate + Thiamin diphosphate => 3-Carboxy-1-hydroxypropyl-ThPP. 2-Oxoglutarate + Thiamin diphosphate <=> 3-Carboxy-1-hydroxypropyl-ThPP + CO2 (R00621, EC 1.2.4.2). Catalysed by 2-oxoglutarate dehydrogenase E1 component: DDI_1059.
- 3-Carboxy-1-hydroxypropyl-ThPP + Enzyme N6-(lipoyl)lysine <=> [Dihydrolipoyllysine-residue succinyltransferase] S-succinyldihydrolipoyllysine + Thiamin diphosphate (R03316, EC 1.2.4.2). Catalysed by 2-oxoglutarate dehydrogenase E1 component: DDI_1059.
- [Dihydrolipoyllysine-residue succinyltransferase] S-glutaryldihydrolipoyllysine => Enzyme N6-(dihydrolipoyl)lysine + Glutaryl-CoA. Glutaryl-CoA + Enzyme N6-(dihydrolipoyl)lysine <=> CoA + [Dihydrolipoyllysine-residue succinyltransferase] S-glutaryldihydrolipoyllysine (R02571, EC 2.3.1.61). Catalysed by 2-oxoglutarate dehydrogenase E2 component (dihydrolipoamide succinyltransferase): DDI_1060.
- [Dihydrolipoyllysine-residue succinyltransferase] S-succinyldihydrolipoyllysine => Succinyl-CoA + Enzyme N6-(dihydrolipoyl)lysine. Succinyl-CoA + Enzyme N6-(dihydrolipoyl)lysine <=> CoA + [Dihydrolipoyllysine-residue succinyltransferase] S-succinyldihydrolipoyllysine (R02570, EC 2.3.1.61). Catalysed by 2-oxoglutarate dehydrogenase E2 component (dihydrolipoamide succinyltransferase): DDI_1060.

Compounds on the reference map, across all species
CO2; Ammonia; Pyruvate; Acetyl-CoA; 2-Oxoglutarate; Glycine; Thiamin diphosphate; Succinyl-CoA; Tetrahydrofolate; 3-Methyl-2-oxobutanoic acid; 5,10-Methylenetetrahydrofolate; 4-Methyl-2-oxopentanoate; 2-Oxoadipate; Glutaryl-CoA; 2-Methylpropanoyl-CoA; (S)-3-Methyl-2-oxopentanoic acid; [Protein]-S8-aminomethyldihydrolipoyllysine; Octanoyl-CoA; Lipoylprotein; Dihydrolipoate; 3-Methylbutanoyl-CoA; Dihydrolipoylprotein; 2-(alpha-Hydroxyethyl)thiamine diphosphate; 3-Carboxy-1-hydroxypropyl-ThPP; Octanoyl-[acp]; [Dihydrolipoyllysine-residue succinyltransferase] S-glutaryldihydrolipoyllysine; Octanoic acid; Enzyme N6-(lipoyl)lysine; Enzyme N6-(dihydrolipoyl)lysine; 3-Methyl-1-hydroxybutyl-ThPP; [Dihydrolipoyllysine-residue (2-methylpropanoyl)transferase] S-(3-methylbutanoyl)dihydrolipoyllysine; 2-Methyl-1-hydroxypropyl-ThPP; [Dihydrolipoyllysine-residue (2-methylpropanoyl)transferase] S-(2-methylpropanoyl)dihydrolipoyllysine; 2-Methyl-1-hydroxybutyl-ThPP; [Dihydrolipoyllysine-residue (2-methylpropanoyl)transferase] S-(2-methylbutanoyl)dihydrolipoyllysine; (S)-2-Methylbutanoyl-CoA; Lipoyl-AMP; (R)-Lipoate; [Dihydrolipoyllysine-residue succinyltransferase] S-succinyldihydrolipoyllysine; [Dihydrolipoyllysine-residue acetyltransferase] S-acetyldihydrolipoyllysine; [Glycine cleavage system H]-N6-octanoyl-L-lysine; [Lipoyl-carrier protein E2]-N6-octanoyl-L-lysine; Dihydrolipoyl-AMP; 4-Carboxy-1-hydroxybutyryl-ThPP

Modules complete in this genome
- Glycine cleavage system (M00621)
- Pyruvate oxidation, pyruvate => acetyl-CoA (M00307)
- Lipoic acid biosynthesis, plants and bacteria, octanoyl-ACP => dihydrolipoyl-E2/H (M00881)

Related pathways
- Citrate cycle (TCA cycle); Fatty acid biosynthesis; Glycine, serine and threonine metabolism; Valine, leucine and isoleucine degradation; Lysine degradation; Pyruvate metabolism
